Urea cycle in Microbacterium gubbeenense DSM 15944
Subsystem of AGORA2 Microbacterium gubbeenense DSM 15944, a genome-scale metabolic model of Microbacterium gubbeenense DSM 15944, version 2.01. It holds 8 reactions and 8 genes.
Reactions are grouped by the subsystem they have in other AGORA2 strains.

1. N-acetylglutamate synthase (ACGS), EC 2.3.1.1
   Acetyl-CoA + L-glutamate -> N-acetyl-L-glutamate(2-) + CoA + H+  (cytoplasm)
   Genes: g.207197.CDS.790 or g.207197.CDS.1338

2. Acetylornithine deacetylase, reversible (ACODAr), EC 3.5.1.14, 3.5.1.16
   N(2)-acetyl-L-ornithine + H2O <-> Acetate + Ornithine  (cytoplasm)
   Genes: g.207197.CDS.1180

3. ornithine carbamoyltransferase (OCBT), EC 2.1.3.3
   Carbamoyl phosphate + Ornithine <-> L-citrulline + H+ + phosphate  (cytoplasm)
   Genes: g.207197.CDS.838

4. Ornithine Decarboxylase (ORNDC), EC 4.1.1.17
   H+ + Ornithine -> CO2 + Putrescine  (cytoplasm)
   Genes: g.207197.CDS.1217

5. Spermidine Synthase (SPMS), EC 2.5.1.16
   S-Adenosylmethioninamine + Putrescine -> 5-Methylthioadenosine + H+ + Spermidine  (cytoplasm)
   Genes: g.207197.CDS.1919

6. N-acetyl-g-glutamyl-phosphate reductase (AGPR), EC 1.2.1.38
   2-acetamido-5-oxopentanoate + NADP+ + phosphate <-> N-acetyl-L-gamma-glutamyl phosphate(3-) + H+ + NADPH  (cytoplasm)
   Genes: g.207197.CDS.674

7. Arginase (ARGN), EC 3.5.3.1
   L-arginine + H2O -> Ornithine + Urea  (cytoplasm)
   Genes: g.207197.CDS.1458

8. L-Glutamate 5-Semialdehyde Dehydratase (Spontaneous) (G5SADs)
   L-Glutamate 5-semialdehyde -> 1-Pyrroline-5-carboxylate + H2O + H+  (cytoplasm)